# Predicted complex DBP2-IMD3-MIS1-RPL10 and others
Organism: Saccharomyces cerevisiae S288C
Complex Portal accession: CPX-27740

Components:
RPP0 (Large ribosomal subunit protein uL10, UniProt P05317)
RPS3 (Small ribosomal subunit protein uS3, UniProt P05750)
MIS1 (C-1-tetrahydrofolate synthase, mitochondrial, UniProt P09440)
RPL20B (Large ribosomal subunit protein eL20B, UniProt P0CX24)
RPL4A (Large ribosomal subunit protein uL4A, UniProt P10664)
RPL3 (Large ribosomal subunit protein uL3, UniProt P14126)
RPS1B (Small ribosomal subunit protein eS1B, UniProt P23248)
DBP2 (ATP-dependent RNA helicase DBP2, UniProt P24783)
RPS1A (Small ribosomal subunit protein eS1A, UniProt P33442)
SHM1 (Serine hydroxymethyltransferase, mitochondrial, UniProt P37292)
RPL10 (Large ribosomal subunit protein uL16, UniProt P41805)
RPL4B (Large ribosomal subunit protein uL4B, UniProt P49626)
IMD3 (Inosine-5'-monophosphate dehydrogenase 3, UniProt P50095)
RPL7B (Large ribosomal subunit protein uL30B, UniProt Q12213)

Evidence: machine learning method evidence used in automatic assertion (ECO:0008004)